MapMan bin: Solute transport > channels > VIC superfamily > voltage-gated calcium cation channel (TPC)
Species: Erigeron canadensis
Database: MapMan bin assignment (PLAZA 5.0)
Identifier: 24.3.2.1
Parent bin: Solute transport > channels > VIC superfamily

Genes assigned to this bin (1):
- ECA234G3736
